Organism: Rhizobium etli CFN 42. Proteins placed by automatic annotation (unreviewed entries).

Sub-pathway: succinyl-CoA from propanoyl-CoA
Step 1 of 3: propionyl-CoA carboxylase (EC 6.4.1.3). Genes: pccA (RHE_CH02226, Q2K830)
  propanoyl-CoA + hydrogencarbonate + ATP = (S)-methylmalonyl-CoA + ADP + phosphate + H(+) [RHEA:23720]

Pathway: propanoyl-CoA degradation (metabolic intermediate metabolism) in Rhizobium etli CFN 42.
